S-adenosyl-L-methionine biosynthesis in Bacillus nakamurai

Class: Amino-acid biosynthesis. Proteins placed by automatic annotation (unreviewed entries).

Sub-pathway: S-adenosyl-L-methionine from L-methionine
Step 1 of 1: methionine adenosyltransferase (EC 2.5.1.6). Genes: metK (AXI58_06725, A0A150FCE4)
  L-methionine + ATP + H2O = S-adenosyl-L-methionine + phosphate + diphosphate [RHEA:21080]
